A KEGG organism pathway
Organism: Bilophila wadsworthia (Prokaryotes > Bacteria > Thermodesulfobacteriota > Bilophila)
The steps and any description are KEGG's general ones. This genome's genes are matched to them by orthology.
Only part of this genome's gene assignments is listed here.

Reactions:
* 5-(5-Phospho-D-ribosylaminoformimino)-1-(5-phosphoribosyl)-imidazole-4-carboxamide <=> N-(5'-Phospho-D-1'-ribulosylformimino)-5-amino-1-(5''-phospho-D-ribosyl)-4-imidazolecarboxamide (R04640, EC 5.3.1.16). Catalysed by phosphoribosylformimino-5-aminoimidazole carboxamide ribotide isomerase: WCP94_001070.

Name of this pathway: Histidine metabolism - Bilophila wadsworthia
KEGG pathway bws00340
Class: Metabolism > Amino acid metabolism
